Pathway: Mannose type O-glycan biosynthesis - Streptomyces alboflavus
KEGG pathway salf00515
Organism: Streptomyces alboflavus (Prokaryotes > Bacteria > Actinomycetota > Streptomyces)
Projected from a reference pathway through KEGG orthologs, so not all of it need apply to this organism.
Class: Metabolism > Glycan biosynthesis and metabolism

Biosynthesis of mammalian O-mannosyl glycans is initiated by the transfer of mannose from mannose-P-Dol to serine or threonine residue, followed by extensions with N-acetylglucosamine (GlcNAc) and galactose (Gal) to generate core M1, M2 and M3 glycans. Core M1 and M2 glycans can then be further attached by fucose residues, sialic acid terminals and sulfatded glucuroinc acid terminals. Core M3 glycan is involved in the synthesis of alpha-dystroglycan, a heavily glycosylated protein found in muscle and brain tissues. Core M3 glycan contains a tandem repeat of ribitol 5-phosphate (Rbo5P) and -alpha3-GlcA-beta3-Xyl- repeating structures. Defects of genes encoding core glycans and modified core M3 glycans are associated with various congenital diseases, such as muscular dystrophies caused by reduced O-mannosylation of alpha-dystroglycan in skeletal muscles.

## Reactions
Dolichyl phosphate D-mannose + [Protein]-L-serine => (Man)1 (Ser/Thr)1. Dolichyl phosphate D-mannose + [Protein]-L-serine <=> Dolichyl phosphate + G13027 (R07620, EC 2.4.1.109). Catalysed by dolichyl-phosphate-mannose-protein mannosyltransferase: SMD44_03510.
